A KEGG organism pathway
Organism: Clavispora lusitaniae CBS 6936 (Eukaryotes > Fungi > Ascomycetes > Pichiomycetes)
Projected from a reference pathway through KEGG orthologs, so not all of it need apply to this organism.

[Reactions]
  D-Glucuronate <=> L-Gulonate. L-Gulonate + NADP+ <=> D-Glucuronate + NADPH + H+ (R01481, EC 1.1.1.2). Catalysed by alcohol dehydrogenase (NADP+): A9F13_01g03399, A9F13_01g09966, A9F13_01g09977, A9F13_02g01375, A9F13_03g01452.
  Xylitol <=> D-Xylulose. Xylitol + NAD+ <=> D-Xylulose + NADH + H+ (R01896, EC 1.1.1.9). Catalysed by D-xylulose reductase: A9F13_07g02013.
  D-Xylulose <=> D-Xylulose 5-phosphate. ATP + D-Xylulose <=> ADP + D-Xylulose 5-phosphate (R01639, EC 2.7.1.17). Catalysed by xylulokinase: A9F13_25g00605.
  D-Glucose 1-phosphate => UDP-glucose. UTP + D-Glucose 1-phosphate <=> Diphosphate + UDP-glucose (R00289, EC 2.7.7.9). Catalysed by UTP--glucose-1-phosphate uridylyltransferase: A9F13_12g01969.
  Xylitol <=> D-Xylose. Xylitol + NADP+ <=> D-Xylose + NADPH + H+ (R01431, EC 1.1.1.307, 1.1.1.431). Catalysed by D-xylose reductase: A9F13_09g01958.
  D-Xylose => Xylitol. Xylitol + NAD+ <=> D-Xylose + NADH + H+ (R09477, EC 1.1.1.307, 1.1.1.430). Catalysed by D-xylose reductase: A9F13_09g01958.
  D-Ribulose 5-phosphate <=> D-Xylulose 5-phosphate (R01529, EC 5.1.3.1). Catalysed by ribulose-phosphate 3-epimerase: A9F13_09g01133.
  D-Ribulose <=> D-Ribulose 5-phosphate. ATP + D-Ribulose <=> ADP + D-Ribulose 5-phosphate (R01526, EC 2.7.1.47). Catalysed by D-ribulokinase: A9F13_02g03157.
  D-Arabitol <=> D-Ribulose. D-Arabitol + NAD+ <=> D-Ribulose + NADH + H+ (R07134, EC 1.1.1.250). Catalysed by D-arabinitol 2-dehydrogenase: A9F13_08g01892.

Name of this pathway: Pentose and glucuronate interconversions - Clavispora lusitaniae CBS 6936
KEGG pathway clus00040
Class: Metabolism > Carbohydrate metabolism
